RAB GEFs exchange GTP for GDP on RABs

Organism: Danio rerio
Source: Reactome R-DRE-8876198

Inferred computationally, by protein orthology, from the curated human pathway; names of forms and residue numbers follow that pathway's proteins.

Parent pathway: Rab regulation of trafficking

Evidence (PubMed): 25402849, 23303910, 27246931, 8631982, 21330364, 16855591, 8349690, 20466531, 22251903, 18532927, 14574414, 8662963, 19603039, 25341920, 8164745, 1944536, 23898197, 22694141, 7957092, 7991565, 20512138, 21250943

Steps (the source gives no order):

Step 1. RAB21 GEFs exchange GTP for GDP on RAB21
Equation: GGC-RAB21:GDP:GDIs,CHMs [cytosol] + GTP [cytosol] -> GDP [cytosol] + GDIs,CHMs [cytosol] + GGC-RAB21:GTP [early endosome membrane]
Catalysed by: RAB21 GEFs [cytosol], guanyl-nucleotide exchange factor activity
Where:
  GGC-RAB21:GDP:GDIs,CHMs = complex of GDIs,CHMs, GGC-RAB21:GDP
  GDIs,CHMs = any of CHM, GDI1, GDI2
  GGC-RAB21:GDP = complex of GDP, GGC-RAB21
  GGC-RAB21: with S-geranylgeranyl-L-cysteine at 221, S-geranylgeranyl-L-cysteine at 222
  GGC-RAB21:GTP = complex of GGC-RAB21, GTP
  RAB21 GEFs = any of SBF1, SBF2
Evidence (PubMed): 26925400, 22171327, 15561770, 27103185, 16754960, 27246931, 19745841, 22648168, 22705394, 25648148, 18804435, 16525121

Step 2. RAB8 GEFs exchange GTP for GDP on RAB8
Equation: GTP [cytosol] + GGC-RAB8:GDP:GDIs,CHMs [cytosol] -> GGC-RAB8:GTP [trans-Golgi network membrane] + GDP [cytosol] + GDIs,CHMs [cytosol]
Catalysed by: RAB3IP [cytosol], guanyl-nucleotide exchange factor activity
Where:
  GGC-RAB8:GDP:GDIs,CHMs = complex of GGC-RAB8:GDP, GDIs,CHMs
  GGC-RAB8:GDP = complex of GGC-RAB8, GDP
  GGC-RAB8 = any of GGC-RAB8A, GGC-RAB8B
  GGC-RAB8A: with S-geranylgeranyl-L-cysteine at 204
  GGC-RAB8B: with S-geranylgeranyl-L-cysteine at 204
  GGC-RAB8:GTP = complex of GGC-RAB8, GTP
Evidence (PubMed): 22433857, 21041651, 8408203, 17208202, 27246931, 12221131, 20937701, 22365832, 20308558, 21273506, 22653444, 24296415, 21216617, 25341920, 18701652, 22983554, 17646400, 17574030

Step 3. HPS1:HPS4 exchange GTP for GDP on RAB32 and RAB38
Equation: RAB32,RAB38:GDP:GDIs,CHMs [cytosol] + GTP [cytosol] -> RAB32,RAB38:GTP [melanosome membrane] + GDP [cytosol] + GDIs,CHMs [cytosol]
Catalysed by: HPS1:HPS4 [cytosol], guanyl-nucleotide exchange factor activity
Where:
  RAB32,RAB38:GDP:GDIs,CHMs = complex of RAB32,RAB38:GDP, GDIs,CHMs
  RAB32,RAB38:GDP = complex of GDP, GGC-RAB32 (rab32a)
  GGC-RAB32 (rab32a): with S-geranylgeranyl-L-cysteine at 224, S-geranylgeranyl-L-cysteine at 225
  RAB32,RAB38:GTP = complex of GTP, GGC-RAB32 (rab32a)
  HPS1:HPS4 = complex of HPS4, HPS1
Evidence (PubMed): 22171327, 27246931, 11917121, 23084991, 17043139, 19403694, 17671165, 21187289, 22511774, 23247405, 18477474

Step 4. DENND6A,B exchange GTP for GDP on RAB14
Equation: GTP [cytosol] + GGC-RAB14:GDP:GDIs,CHMs [cytosol] -> GDP [cytosol] + GDIs,CHMs [cytosol] + GGC-RAB14:GTP [recycling endosome membrane]
Catalysed by: dennd6b [cytosol], guanyl-nucleotide exchange factor activity
Where:
  GGC-RAB14:GDP:GDIs,CHMs = complex of GGC-RAB14:GDP, GDIs,CHMs
  GGC-RAB14:GDP = complex of GGC-RAB14, GDP
  GGC-RAB14: with S-geranylgeranyl-L-cysteine at 213, S-geranylgeranyl-L-cysteine at 215
  GGC-RAB14:GTP = complex of GGC-RAB14, GTP
Evidence (PubMed): 12475894, 27246931, 24694596, 26936971, 15692570, 20592283, 23444368, 15958533, 22595670, 25341920

Step 5. MON1:CCZ1 exchanges GTP for GDP on RAB7
Equation: GGC-RAB7:GDP:GDIs,CHMs [cytosol] + GTP [cytosol] -> GDP [cytosol] + GDIs,CHMs [cytosol] + GGC-RAB7:GTP [lysosomal membrane]
Catalysed by: MON1:CCZ1 [cytosol], guanyl-nucleotide exchange factor activity
Where:
  GGC-RAB7:GDP:GDIs,CHMs = complex of GDIs,CHMs, GGC-RAB7:GDP
  GGC-RAB7:GDP = complex of GDP, GGC-RAB7A
  GGC-RAB7A: with S-geranylgeranyl-L-cysteine at 205, S-geranylgeranyl-L-cysteine at 221
  GGC-RAB7:GTP = complex of GGC-RAB7A, GTP
  MON1:CCZ1 = complex of MON1, CCZ1
  MON1 = any of MON1A, mon1bb
Evidence (PubMed): 21683469, 27246931, 23084991, 20305638, 23645161, 12944476, 12364329, 11179213, 15138286, 20797862, 20434987, 2115402, 25341920, 23220125, 23351085, 9020161, 8522602, 20851765

Step 6. DENND4s exchange GTP for GDP on RAB10
Equation: GGC-RAB10:GDP:GDIs,CHMs [cytosol] + GTP [cytosol] -> GDP [cytosol] + GDIs,CHMs [cytosol] + GGC-RAB10:GTP [cytoplasmic vesicle membrane]
Catalysed by: DENND4A [cytosol], guanyl-nucleotide exchange factor activity
Where:
  GGC-RAB10:GDP:GDIs,CHMs = complex of GDIs,CHMs, GGC-RAB10:GDP
  GGC-RAB10:GDP = complex of GGC-RAB10, GDP
  GGC-RAB10: with S-geranylgeranyl-L-cysteine at 199, S-geranylgeranyl-L-cysteine at 200
  GGC-RAB10:GTP = complex of GTP, GGC-RAB10
Evidence (PubMed): 23713133, 27246931, 16641372, 18076383, 22908308, 20937701, 7688123, 17132146, 23263280, 25341920

Step 7. TRAPPC complexes exchange GTP for GDP on RAB1
Equation: GGC-RAB1:GDP:GDIs,CHMs [cytosol] + GTP [cytosol] -> GDP [cytosol] + GDIs,CHMs [cytosol] + GGC-RAB1:GTP [transport vesicle membrane]
Catalysed by: TRAPPCIII [cytosol], guanyl-nucleotide exchange factor activity
Where:
  GGC-RAB1:GDP:GDIs,CHMs = complex of GGC-RAB1:GDP, GDIs,CHMs
  GGC-RAB1:GDP = any of GGC-RAB1A:GDP, GGC-RAB1B:GDP
  GGC-RAB1A:GDP = complex of GDP, GGC-RAB1A (zgc:171927)
  GGC-RAB1A (zgc:171927): with S-geranylgeranyl-L-cysteine at 204, S-geranylgeranyl-L-cysteine at 205
  GGC-RAB1B:GDP = complex of GDP, GGC-RAB1B (rab1ba)
  GGC-RAB1B (rab1ba): with S-geranylgeranyl-L-cysteine at 200, S-geranylgeranyl-L-cysteine at 201
  GGC-RAB1:GTP = any of GGC-RAB1A:GTP, GGC-RAB1B:GTP
  GGC-RAB1A:GTP = complex of GTP, GGC-RAB1A (zgc:171927)
  GGC-RAB1B:GTP = complex of GGC-RAB1B (rab1ba), GTP
  TRAPPCIII = complex of trappc5, trappc3, Ghost homologue of TRAPPC10, trappc12, trappc8 homologue E7FA12, trappc4, Ghost homologue of TRAPPC9, Ghost homologue of TRAPPC1, trappc11, TRAPPC2L, trappc13, trappc6b(1-159), trappc6b(1-158), trappc2
Evidence (PubMed): 21532587, 27246931, 22013193, 18585354, 23176493, 17287728, 19656848, 11038176, 24917561, 23378591, 27041585, 25341920

Step 8. RAB5 GEFs exchange GTP for GDP on RAB5
Equation: GTP [cytosol] + GGC-RAB5:GDP:GDIs,CHMs [cytosol] -> GDP [cytosol] + GGC-RAB5:GTP [early endosome membrane] + GDIs,CHMs [cytosol]
Catalysed by: RAB5 GEFs [cytosol], guanyl-nucleotide exchange factor activity
Where:
  GGC-RAB5:GDP:GDIs,CHMs = complex of GGC-RAB5:GDP, GDIs,CHMs
  GGC-RAB5:GDP = complex of GDP, GGC-RAB5
  GGC-RAB5 = any of GGC-RAB5A (rab5aa), GGC-RAB5B, GGC-RAB5C
  GGC-RAB5A (rab5aa): with S-geranylgeranyl-L-cysteine at 212, S-geranylgeranyl-L-cysteine at 213
  GGC-RAB5B: with S-geranylgeranyl-L-cysteine at 212, S-geranylgeranyl-L-cysteine at 213
  GGC-RAB5C: with S-geranylgeranyl-L-cysteine at 213, S-geranylgeranyl-L-cysteine at 214
  GGC-RAB5:GTP = complex of GGC-RAB5, GTP
  RAB5 GEFs = any of rin2a, RIN3, ALS2 dimer, rabgef1l
  ALS2 dimer = complex of 2 als2a
Evidence (PubMed): 1900457, 10818110, 27246931, 21445324, 11703925, 21586568, 12972505, 2115402, 15388334, 25341920, 9323142, 16410077, 17239822, 1516130, 12427552, 15247254, 22622570

Genes (39): E7FA12, als2a, ccz1, chm, dennd4a, dennd6b, gdi1, gdi2, hps1, hps4, mon1a, mon1bb, rab10, rab14, rab1ba, rab21, rab32a, rab3ip, rab5aa, rab5b, rab5c, rab7a, rab8a, rab8b, rabgef1l, rin2a, rin3, sbf1, sbf2, trappc11, trappc12, trappc13, trappc2, trappc2l, trappc3, trappc4, trappc5, trappc6b, zgc:171927